Glycerolipid metabolism - Metamycoplasma faucium
KEGG pathway mfau00561
Organism: Metamycoplasma faucium (Prokaryotes > Bacteria > Mycoplasmatota > Metamycoplasma)
Genes are placed on KEGG's reference pathway by orthology. The organism may not use every step.
Only part of this genome's gene assignments is listed here.
Class: Metabolism > Lipid metabolism

[Reactions]
* Acyl phosphate + sn-Glycerol 3-phosphate => 1-Acyl-sn-glycerol 3-phosphate. Acyl phosphate + sn-Glycerol 3-phosphate <=> 1-Acyl-sn-glycerol 3-phosphate + Orthophosphate (R12241, EC 2.3.1.275). Catalysed by acyl phosphate:glycerol-3-phosphate acyltransferase: plsY (LQ356_00985).
* Acyl-[acyl-carrier protein] => Acyl phosphate. Acyl-[acyl-carrier protein] + Orthophosphate <=> Acyl phosphate + Acyl-carrier protein (R12240, EC 2.3.1.274). Catalysed by phosphate acyltransferase: plsX (LQ356_00420).
